A KEGG organism pathway
Organism: Paradevosia tibetensis (Prokaryotes > Bacteria > Alphaproteobacteria > Paradevosia)
Genes are placed on KEGG's reference pathway by orthology. The organism may not use every step.

[Reactions]
- 2-Bromomaleylacetate => 2-Maleylacetate. 2-Bromomaleylacetate + NADH + H+ <=> 2-Maleylacetate + NAD+ + Bromide (R07781, EC 1.3.1.32). Catalysed by maleylacetate reductase: FNA67_18690.
- 5-Fluoromuconolactone => 2-Maleylacetate. 5-Fluoromuconolactone + H2O <=> 2-Maleylacetate + Hydrofluoric acid (R08120, EC 3.1.1.45). Catalysed by carboxymethylenebutenolidase: FNA67_09985.
- 4-Fluoromuconolactone => 2-Maleylacetate. 4-Fluoromuconolactone + H2O <=> 2-Maleylacetate + Hydrofluoric acid (R08121, EC 3.1.1.45). Catalysed by carboxymethylenebutenolidase: FNA67_09985.

The pathway described above: Fluorobenzoate degradation - Paradevosia tibetensis
KEGG pathway yti00364
Class: Metabolism > Xenobiotics biodegradation and metabolism
